# FOXE3
Organism: Homo sapiens
Evidence: text mining, prediction, high-throughput screens or automatic expansion of pathway diagrams; not curated as such by hand
Identifier: Q13461
Protein name: Forkhead box protein E3

Text-mined or predicted regulation:
- PAX6 (Paired box protein Pax-6) induces transcription of FOXE3 [GEREDB; PMID 10890982]
- Transcription factors without a cited paper, each regulates transcription of FOXE3: CTCF, EGR1, TFAP2C, ZNF263 [PAZAR, DoRothEA confidence D]